Organism: Gambusia affinis. Proteins placed by automatic annotation (unreviewed entries).

Member: cytochrome-c oxidase (EC 7.1.1.9). Genes: COI (T1WT71)
  4 Fe(II)-[cytochrome c] + O2 + 8 H(+)(in) = 4 Fe(III)-[cytochrome c] + 2 H2O + 4 H(+)(out) [RHEA:11436]
Other members. Genes: CCH79_00004481 (A0A315UZY8), CCH79_00010476 (A0A315V277), CCH79_00008094 (A0A315V357), CCH79_00009815 (A0A315V706), CCH79_00006796 (A0A315V844), CCH79_00016577 (A0A315VB13), CCH79_00002501 (A0A315VUU9), CCH79_00006185 (A0A315W0S6), CCH79_00016437 (A0A315WAM7)

Pathway: oxidative phosphorylation (energy metabolism) in Gambusia affinis.
